Organism: Cryptotermes secundus. Proteins placed by automatic annotation (unreviewed entries).

Sub-pathway: (S)-3-hydroxy-3-methylglutaryl-CoA from 3-isovaleryl-CoA
Step 1 of 3: isovaleryl-CoA dehydrogenase (EC 1.3.8.4); short-chain acyl-CoA dehydrogenase (EC 1.3.8.1). Genes: Ivd_1 (B7P43_G08855, A0A2J7RJE9)
  3-methylbutanoyl-CoA + oxidized [electron-transfer flavoprotein] + H(+) = 3-methylbut-2-enoyl-CoA + reduced [electron-transfer flavoprotein] [RHEA:12276]
  hexanoyl-CoA + oxidized [electron-transfer flavoprotein] + H(+) = (2E)-hexenoyl-CoA + reduced [electron-transfer flavoprotein] [RHEA:43464]
  butanoyl-CoA + oxidized [electron-transfer flavoprotein] + H(+) = (2E)-butenoyl-CoA + reduced [electron-transfer flavoprotein] [RHEA:24004]
  pentanoyl-CoA + oxidized [electron-transfer flavoprotein] + H(+) = (2E)-pentenoyl-CoA + reduced [electron-transfer flavoprotein] [RHEA:43456]
Step 2 of 3: methylcrotonoyl-CoA carboxylase (EC 6.4.1.4). Genes: Mccc2_5 (B7P43_G14531, A0A2J7R0M5)
  3-methylbut-2-enoyl-CoA + hydrogencarbonate + ATP = 3-methyl-(2E)-glutaconyl-CoA + ADP + phosphate + H(+) [RHEA:13589]

Pathway: L-leucine degradation (amino-acid degradation) in Cryptotermes secundus.
